Beta-alanine metabolism in Staphylococcus succinus subsp casei DSM 15096
Subsystem of AGORA2 Staphylococcus succinus subsp casei DSM 15096, a genome-scale metabolic model of Staphylococcus succinus subsp casei DSM 15096, version 2.01. It holds 4 reactions and 5 genes.

- 4-Aminobutanal + H2O + NAD+ → 4-Aminobutanoate + 2 H+ + NADH in the cytosol. Aminobutyraldehyde Dehydrogenase (EC 1.2.1.-, 1.2.1.19, 1.2.1.3), encoded by CD110_RS08345 or CD110_RS02275 or CD110_RS01370 or CD110_RS08405.
- 4-Aminobutanal + H2O + NADP+ ⇌ 4-Aminobutanoate + 2 H+ + NADPH in the cytosol. 4-Aminobutyraldehyde:nad[c]+ oxidoreductase (EC 1.2.1.3), encoded by CD110_RS08345 or CD110_RS08405 or CD110_RS01370 or CD110_RS02275.
- L-aspartate + H+ → beta-alanine + CO2 in the cytosol. Aspartate 1-Decarboxylase (EC 4.1.1.11, 4.1.1.15), encoded by CD110_RS07940.
- beta-Aminopropion aldehyde + H2O + NAD+ → beta-alanine + 2 H+ + NADH in the cytosol. Beta-Aminopropion Aldehyde:NAD+ Oxidoreductase, encoded by CD110_RS08345 or CD110_RS08405 or CD110_RS01370 or CD110_RS02275.

Genes: CD110_RS08345, CD110_RS02275, CD110_RS01370, CD110_RS08405, CD110_RS07940